Fatty acid synthesis in Bifidobacterium pseudocatenulatum ERR1022356
Subsystem of AGORA2 Bifidobacterium pseudocatenulatum ERR1022356, a genome-scale metabolic model of Bifidobacterium pseudocatenulatum ERR1022356, version 2.01. It holds 97 reactions and 5 genes.

1. 10-methyl-3-oxo-undecanoyl-ACPNADP+ oxidoreductase (3OAR10M11), EC 1.1.1.100
   10-methyl-3-oxo-undecanoyl-ACP + H+ + NADPH ⇌ 10-methyl-3-hydroxy-undecanoyl-ACP + NADP+  (cytosol)
   Genes: ERR1022356.contigs.RAST.CDS.1126

2. 12-methyl-3-oxo-tridecanoyl-ACPNADP+ oxidoreductase (3OAR12M13), EC 1.1.1.100
   12-methyl-3-oxo-tridecanoyl-ACP + H+ + NADPH ⇌ 12-methyl-3-hydroxy-tridecanoyl-ACP + NADP+  (cytosol)
   Genes: ERR1022356.contigs.RAST.CDS.1126

3. 14-methyl-3-oxo-pentadecanoyl-ACPNADP+ oxidoreductase (3OAR14M15), EC 1.1.1.100
   14-methyl-3-oxo-pentadecanoyl-ACP + H+ + NADPH ⇌ 14-methyl-3-hydroxy-pentadecanoyl-ACP + NADP+  (cytosol)
   Genes: ERR1022356.contigs.RAST.CDS.1126

4. 4-methyl-3-oxo-pentanoyl-ACPNADP+ oxidoreductase (3OAR4M5), EC 1.1.1.100
   4-methyl-3-oxo-pentanoyl-ACP + H+ + NADPH ⇌ 4-methyl-3-hydroxy-pentanoyl-ACP + NADP+  (cytosol)
   Genes: ERR1022356.contigs.RAST.CDS.1126

5. 6-methyl-3-oxo-heptanoyl-ACPNADP+ oxidoreductase (3OAR6M7), EC 1.1.1.100
   6-methyl-3-oxo-heptanoyl-ACP + H+ + NADPH ⇌ 6-methyl-3-hydroxy-heptanoyl-ACP + NADP+  (cytosol)
   Genes: ERR1022356.contigs.RAST.CDS.1126

6. 8-methyl-3-oxo-nonanoyl-ACPNADP+ oxidoreductase (3OAR8M9), EC 1.1.1.100
   8-methyl-3-oxo-nonanoyl-ACP + H+ + NADPH ⇌ 8-methyl-3-hydroxy-nonanoyl-ACP + NADP+  (cytosol)
   Genes: ERR1022356.contigs.RAST.CDS.1126

7. 3-methylbutanoyl-ACPmalonyl-[acyl-carrier-protein] C-acyltransferase (decarboxylating) (3OAS3M4), EC 2.3.1.41
   3-methylbutanoyl-ACP,isovaleryl-ACP + H+ + Malonyl-[acyl-carrier protein] → 5-methyl-3-oxo-hexanoyl-ACP + acyl carrier protein + CO2  (cytosol)

8. 5-methyl-3-oxo-hexanoyl-ACPNADP+ oxidoreductase (3OAR5M6), EC 1.1.1.100
   5-methyl-3-oxo-hexanoyl-ACP + H+ + NADPH ⇌ 5-methyl-3-hydroxy-hexanoyl-ACP + NADP+  (cytosol)
   Genes: ERR1022356.contigs.RAST.CDS.1126

9. 5-methyl-3-hydroxy-hexanoyl-ACP hydro-lyase (3HAD5M6), EC 4.2.1.59
   5-methyl-3-hydroxy-hexanoyl-ACP → 5-methyl-trans-hex-2-enoyl-ACP + H2O  (cytosol)

10. 5mthex2eACP[c][e]:nad[c]P+ oxidoreductase (A-specific) (EAR5M6), EC 1.3.1.10
   5-methyl-trans-hex-2-enoyl-ACP + H+ + NADPH → 5-methyl-hexanoyl-ACP + NADP+  (cytosol)

11. 5-methyl-hexanoyl-ACPmalonyl-[acyl-carrier-protein] C-acyltransferase (decarboxylating) (3OAS5M6), EC 2.3.1.41
   5-methyl-hexanoyl-ACP + H+ + Malonyl-[acyl-carrier protein] → 7-methyl-3-oxo-octanoyl-ACP + acyl carrier protein + CO2  (cytosol)

12. 7-methyl-3-oxo-octanoyl-ACPNADP+ oxidoreductase (3OAR7M8), EC 1.1.1.100
   7-methyl-3-oxo-octanoyl-ACP + H+ + NADPH ⇌ 7-methyl-3-hydroxy-octanoyl-ACP + NADP+  (cytosol)
   Genes: ERR1022356.contigs.RAST.CDS.1126

13. 7-methyl-3-hydroxy-octanoyl-ACP hydro-lyase (3HAD7M8), EC 4.2.1.59
   7-methyl-3-hydroxy-octanoyl-ACP → 7-methyl-trans-oct-2-enoyl-ACP + H2O  (cytosol)

14. 7mtoct2eACP[c][e]:nad[c]P+ oxidoreductase (A-specific) (EAR7M8), EC 1.3.1.10
   7-methyl-trans-oct-2-enoyl-ACP + H+ + NADPH → 7-methyl-octanoyl-ACP + NADP+  (cytosol)

15. 7-methyl-octanoyl-ACPmalonyl-[acyl-carrier-protein] C-acyltransferase (decarboxylating) (3OAS7M8), EC 2.3.1.41
   7-methyl-octanoyl-ACP + H+ + Malonyl-[acyl-carrier protein] → 9-methyl-3-oxo-decanoyl-ACP + acyl carrier protein + CO2  (cytosol)

16. 9-methyl-3-oxo-decanoyl-ACPNADP+ oxidoreductase (3OAR9M10), EC 1.1.1.100
   9-methyl-3-oxo-decanoyl-ACP + H+ + NADPH ⇌ 9-methyl-3-hydroxy-decanoyl-ACP + NADP+  (cytosol)
   Genes: ERR1022356.contigs.RAST.CDS.1126

17. 9-methyl-3-hydroxy-decanoyl-ACP hydro-lyase (3HAD9M10), EC 4.2.1.59
   9-methyl-3-hydroxy-decanoyl-ACP → 9-methyl-trans-dec-2-enoyl-ACP + H2O  (cytosol)

18. 9-methyl-trans-dec-2-enoyl-ACPNAD+ oxidoreductase (A-specific) (EAR9M10x), EC 1.3.1.9
   9-methyl-trans-dec-2-enoyl-ACP + H+ + NADH → 9-methyl-decanoyl-ACP + NAD+  (cytosol)

19. 9-methyl-decanoyl-ACPmalonyl-[acyl-carrier-protein] C-acyltransferase (decarboxylating) (3OAS9M10), EC 2.3.1.41
   9-methyl-decanoyl-ACP + H+ + Malonyl-[acyl-carrier protein] → 11-methyl-3-oxo-dodecanoyl-ACP + acyl carrier protein + CO2  (cytosol)

20. 11-methyl-3-oxo-dodecanoyl-ACPNADP+ oxidoreductase (3OAR11M12), EC 1.1.1.100
   11-methyl-3-oxo-dodecanoyl-ACP + H+ + NADPH ⇌ 11-methyl-3-hydroxy-dodecanoyl-ACP + NADP+  (cytosol)
   Genes: ERR1022356.contigs.RAST.CDS.1126

21. 11-methyl-3-hydroxy-dodecanoyl-ACP hydro-lyase (3HAD11M12), EC 4.2.1.59
   11-methyl-3-hydroxy-dodecanoyl-ACP → 11-methyl-trans-dodec-2-enoyl-ACP + H2O  (cytosol)

22. 11-methyl-trans-dodec-2-enoyl-ACPNAD+ oxidoreductase (A-specific) (EAR11M12x), EC 1.3.1.9
   11-methyl-trans-dodec-2-enoyl-ACP + H+ + NADH → 11-methyl-dodecanoyl-ACP + NAD+  (cytosol)

23. 11-methyl-dodecanoyl-ACPmalonyl-[acyl-carrier-protein] C-acyltransferase (decarboxylating) (3OAS11M12), EC 2.3.1.41
   11-methyl-dodecanoyl-ACP + H+ + Malonyl-[acyl-carrier protein] → 13-methyl-3-oxo-tetra-decanoyl-ACP + acyl carrier protein + CO2  (cytosol)

24. 13-methyl-3-oxo-tetra-decanoyl-ACPNADP+ oxidoreductase (3OAR13M14), EC 1.1.1.100
   13-methyl-3-oxo-tetra-decanoyl-ACP + H+ + NADPH ⇌ 13-methyl-3-hydroxy-tetra-decanoyl-ACP + NADP+  (cytosol)
   Genes: ERR1022356.contigs.RAST.CDS.1126

25. 13-methyl-3-hydroxy-tetra-decanoyl-ACP hydro-lyase (3HAD13M14), EC 4.2.1.59
   13-methyl-3-hydroxy-tetra-decanoyl-ACP → 13-methyl-trans-tetra-dec-2-enoyl-ACP + H2O  (cytosol)

26. 13-methyl-trans-tetra-dec-2-enoyl-ACPNAD+ oxidoreductase (A-specific) (EAR13M14x), EC 1.3.1.9
   13-methyl-trans-tetra-dec-2-enoyl-ACP + H+ + NADH → 13-methyl-tetra-decanoyl-ACP + NAD+  (cytosol)

27. 13-methyl-tetra-decanoyl-ACPmalonyl-[acyl-carrier-protein] C-acyltransferase (decarboxylating) (3OAS13M14), EC 2.3.1.41
   13-methyl-tetra-decanoyl-ACP + H+ + Malonyl-[acyl-carrier protein] → 15-methyl-3-oxo-hexa-decanoyl-ACP + acyl carrier protein + CO2  (cytosol)

28. 15-methyl-3-oxo-hexa-decanoyl-ACPNADP+ oxidoreductase (3OAR15M16), EC 1.1.1.100
   15-methyl-3-oxo-hexa-decanoyl-ACP + H+ + NADPH ⇌ 15-methyl-3-hydroxy-hexa-decanoyl-ACP + NADP+  (cytosol)
   Genes: ERR1022356.contigs.RAST.CDS.1126

29. 15-methyl-3-hydroxy-hexa-decanoyl-ACP hydro-lyase (3HAD15M16), EC 4.2.1.59
   15-methyl-3-hydroxy-hexa-decanoyl-ACP → 15-methyl-trans-hexa-dec-2-enoyl-ACP + H2O  (cytosol)

30. 15mtpalm2eACP[c][e]:nad[c]P+ oxidoreductase (A-specific) (EAR15M16), EC 1.3.1.10
   15-methyl-trans-hexa-dec-2-enoyl-ACP + H+ + NADPH → 15-methyl-hexa-decanoyl-ACP + NADP+  (cytosol)

31. 4-methyl-3-oxo-hexanoyl-ACPmalonyl-[acyl-carrier-protein] C-acyltransferase (decarboxylating) (3OAS4M3O6), EC 2.3.1.41
   2-methylbutanoyl-ACP,2-methylbutyryl-ACP + H+ + Malonyl-[acyl-carrier protein] → 4-methyl-3-oxo-hexanoyl-ACP + acyl carrier protein + CO2  (cytosol)

32. 4-methyl-3-oxo-hexanoyl-ACPNADP+ oxidoreductase (3OAR4M6), EC 1.1.1.100
   4-methyl-3-oxo-hexanoyl-ACP + H+ + NADPH ⇌ 4-methyl-3-hydroxy-hexanoyl-ACP + NADP+  (cytosol)
   Genes: ERR1022356.contigs.RAST.CDS.1126

33. 4-methyl-3-hydroxy-hexanoyl-ACP hydro-lyase (3HAD4M6), EC 4.2.1.59
   4-methyl-3-hydroxy-hexanoyl-ACP → 4-methyl-trans-hex-2-enoyl-ACP + H2O  (cytosol)

34. 4mthex2eACP[c][e]:nad[c]P+ oxidoreductase (A-specific) (EAR4M6), EC 1.3.1.10
   4-methyl-trans-hex-2-enoyl-ACP + H+ + NADPH → 4-methyl-hexanoyl-ACP + NADP+  (cytosol)

35. 4-methyl-hexanoyl-ACPmalonyl-[acyl-carrier-protein] C-acyltransferase (decarboxylating) (3OAS4M6), EC 2.3.1.41
   4-methyl-hexanoyl-ACP + H+ + Malonyl-[acyl-carrier protein] → 6-methyl-3-oxo-octanoyl-ACP + acyl carrier protein + CO2  (cytosol)

36. 6-methyl-3-oxo-octanoyl-ACPNADP+ oxidoreductase (3OAR6M8), EC 1.1.1.100
   6-methyl-3-oxo-octanoyl-ACP + H+ + NADPH ⇌ 6-methyl-3-hydroxy-octanoyl-ACP + NADP+  (cytosol)
   Genes: ERR1022356.contigs.RAST.CDS.1126

37. 6-methyl-3-hydroxy-octanoyl-ACP hydro-lyase (3HAD6M8), EC 4.2.1.59
   6-methyl-3-hydroxy-octanoyl-ACP → 6-methyl-trans-oct-2-enoyl-ACP + H2O  (cytosol)

38. 6-methyl-trans-oct-2-enoyl-ACPNAD+ oxidoreductase (A-specific) (EAR6M8x), EC 1.3.1.9
   6-methyl-trans-oct-2-enoyl-ACP + H+ + NADH → 6-methyl-octanoyl-ACP + NAD+  (cytosol)

39. 6-methyl-octanoyl-ACPmalonyl-[acyl-carrier-protein] C-acyltransferase (decarboxylating) (3OAS6M8), EC 2.3.1.41
   6-methyl-octanoyl-ACP + H+ + Malonyl-[acyl-carrier protein] → 8-methyl-3-oxo-decanoyl-ACP + acyl carrier protein + CO2  (cytosol)

40. 8-methyl-3-oxo-decanoyl-ACPNADP+ oxidoreductase (3OAR8M10), EC 1.1.1.100
   8-methyl-3-oxo-decanoyl-ACP + H+ + NADPH ⇌ 8-methyl-3-hydroxy-decanoyl-ACP + NADP+  (cytosol)
   Genes: ERR1022356.contigs.RAST.CDS.1126

41. 8-methyl-3-hydroxy-decanoyl-ACP hydro-lyase (3HAD8M10), EC 4.2.1.59
   8-methyl-3-hydroxy-decanoyl-ACP → 8-methyl-trans-dec-2-enoyl-ACP + H2O  (cytosol)

42. 8-methyl-trans-dec-2-enoyl-ACPNAD+ oxidoreductase (A-specific) (EAR8M10x), EC 1.3.1.9
   8-methyl-trans-dec-2-enoyl-ACP + H+ + NADH → 8-methyl-decanoyl-ACP + NAD+  (cytosol)

43. 8-methyl-decanoyl-ACPmalonyl-[acyl-carrier-protein] C-acyltransferase (decarboxylating) (3OAS8M10), EC 2.3.1.41
   8-methyl-decanoyl-ACP + H+ + Malonyl-[acyl-carrier protein] → 10-methyl-3-oxo-dodecanoyl-ACP + acyl carrier protein + CO2  (cytosol)

44. 10-methyl-3-oxo-dodecanoyl-ACPNADP+ oxidoreductase (3OAR10M12), EC 1.1.1.100
   10-methyl-3-oxo-dodecanoyl-ACP + H+ + NADPH ⇌ 10-methyl-3-hydroxy-dodecanoyl-ACP + NADP+  (cytosol)
   Genes: ERR1022356.contigs.RAST.CDS.1126

45. 10-methyl-3-hydroxy-dodecanoyl-ACP hydro-lyase (3HAD10M12), EC 4.2.1.59
   10-methyl-3-hydroxy-dodecanoyl-ACP → 10-methyl-trans-dodec-2-enoyl-ACP + H2O  (cytosol)

46. 10mtddec2eACP[c][e]:nad[c]P+ oxidoreductase (A-specific) (EAR10M12), EC 1.3.1.10
   10-methyl-trans-dodec-2-enoyl-ACP + H+ + NADPH → 10-methyl-dodecanoyl-ACP + NADP+  (cytosol)

47. 10-methyl-dodecanoyl-ACPmalonyl-[acyl-carrier-protein] C-acyltransferase (decarboxylating) (3OAS10M12), EC 2.3.1.41
   10-methyl-dodecanoyl-ACP + H+ + Malonyl-[acyl-carrier protein] → 12-methyl-3-oxo-tetra-decanoyl-ACP + acyl carrier protein + CO2  (cytosol)

48. 12-methyl-3-oxo-tetra-decanoyl-ACPNADP+ oxidoreductase (3OAR12M14), EC 1.1.1.100
   12-methyl-3-oxo-tetra-decanoyl-ACP + H+ + NADPH ⇌ 12-methyl-3-hydroxy-tetra-decanoyl-ACP + NADP+  (cytosol)
   Genes: ERR1022356.contigs.RAST.CDS.1126

49. 12-methyl-3-hydroxy-tetra-decanoyl-ACP hydro-lyase (3HAD12M14), EC 4.2.1.59
   12-methyl-3-hydroxy-tetra-decanoyl-ACP → 12-methyl-trans-tetra-dec-2-enoyl-ACP + H2O  (cytosol)

50. 12-methyl-trans-tetra-dec-2-enoyl-ACPNAD+ oxidoreductase (A-specific) (EAR12M14x), EC 1.3.1.9
   12-methyl-trans-tetra-dec-2-enoyl-ACP + H+ + NADH → 12-methyl-tetra-decanoyl-ACP + NAD+  (cytosol)

51. 12-methyl-tetra-decanoyl-ACPmalonyl-[acyl-carrier-protein] C-acyltransferase (decarboxylating) (3OAS12M14), EC 2.3.1.41
   12-methyl-tetra-decanoyl-ACP + H+ + Malonyl-[acyl-carrier protein] → 14-methyl-3-oxo-hexa-decanoyl-ACP + acyl carrier protein + CO2  (cytosol)

52. 14-methyl-3-oxo-hexa-decanoyl-ACPNADP+ oxidoreductase (3OAR14M16), EC 1.1.1.100
   14-methyl-3-oxo-hexa-decanoyl-ACP + H+ + NADPH ⇌ 14-methyl-3-hydroxy-hexa-decanoyl-ACP + NADP+  (cytosol)
   Genes: ERR1022356.contigs.RAST.CDS.1126

53. 14-methyl-3-hydroxy-hexa-decanoyl-ACP hydro-lyase (3HAD14M16), EC 4.2.1.59
   14-methyl-3-hydroxy-hexa-decanoyl-ACP → 14-methyl-trans-hexa-dec-2-enoyl-ACP + H2O  (cytosol)

54. 14mtpalm2eACP[c][e]:nad[c]P+ oxidoreductase (A-specific) (EAR14M16), EC 1.3.1.10
   14-methyl-trans-hexa-dec-2-enoyl-ACP + H+ + NADPH → 14-methyl-hexa-decanoyl-ACP + NADP+  (cytosol)

55. Fatty-Acid- Coenzyme A Ligase (Tetradecanoate) (FACOAL140i), EC 6.2.1.3
   ATP + CoA + tetradecanoate (n-C14:0) → AMP + Diphosphate + Tetradecanoyl-CoA (n-C14:0CoA)  (cytosol)
   Genes: ERR1022356.contigs.RAST.CDS.1154 or ERR1022356.contigs.RAST.CDS.1092 or ERR1022356.contigs.RAST.CDS.970 or ERR1022356.contigs.RAST.CDS.519

56. C160 Fatty Acid Activation (FACOAL160i), EC 6.2.1.3
   ATP + CoA + Hexadecanoate (n-C16:0) → AMP + Palmitoyl-CoA (n-C16:0CoA) + Diphosphate  (cytosol)
   Genes: ERR1022356.contigs.RAST.CDS.970 or ERR1022356.contigs.RAST.CDS.519 or ERR1022356.contigs.RAST.CDS.1154 or ERR1022356.contigs.RAST.CDS.1092

57. Fatty-Acid- Coenzyme A Ligase (Hexadecenoate) (FACOAL161)
   ATP + CoA + Hexadecenoate (n-C16:1) ⇌ AMP + Hexadecenoyl-CoA (n-C16:1CoA) + Diphosphate  (cytosol)
   Genes: ERR1022356.contigs.RAST.CDS.1154 or ERR1022356.contigs.RAST.CDS.1092 or ERR1022356.contigs.RAST.CDS.970 or ERR1022356.contigs.RAST.CDS.519

58. C180 Fatty Acid Activation (FACOAL180i), EC 6.2.1.3
   ATP + CoA + octadecanoate (n-C18:0) → AMP + Diphosphate + Stearoyl-CoA (n-C18:0CoA)  (cytosol)
   Genes: ERR1022356.contigs.RAST.CDS.1092 or ERR1022356.contigs.RAST.CDS.1154 or ERR1022356.contigs.RAST.CDS.519 or ERR1022356.contigs.RAST.CDS.970

59. C181 Fatty Acid Activation (FACOAL181i), EC 6.2.1.3
   ATP + CoA + octadecenoate (n-C18:1) → AMP + Octadecenoyl-CoA (n-C18:1CoA) + Diphosphate  (cytosol)
   Genes: ERR1022356.contigs.RAST.CDS.519 or ERR1022356.contigs.RAST.CDS.970 or ERR1022356.contigs.RAST.CDS.1092 or ERR1022356.contigs.RAST.CDS.1154

60. fatty-acid--CoA ligase (ANTEISO15) (FACOALAI15), EC 6.2.1.3
   ATP + CoA + Fatty acid (Anteiso-C15:0) ⇌ fa4coa,Anteiso-C15:0 CoA Anteisopentadecanoyl-CoA + AMP + Diphosphate  (cytosol)
   Genes: ERR1022356.contigs.RAST.CDS.1092 or ERR1022356.contigs.RAST.CDS.1154 or ERR1022356.contigs.RAST.CDS.519 or ERR1022356.contigs.RAST.CDS.970

61. fatty-acid--CoA ligase (ANTEISO17) (FACOALAI17), EC 6.2.1.3
   ATP + CoA + Fatty acid (Anteiso-C17:0) ⇌ fa12coa,Anteiso-C17:0 CoA Anteisoheptadecanoyl-CoA + AMP + Diphosphate  (cytosol)
   Genes: ERR1022356.contigs.RAST.CDS.1154 or ERR1022356.contigs.RAST.CDS.1092 or ERR1022356.contigs.RAST.CDS.970 or ERR1022356.contigs.RAST.CDS.519

62. fatty-acid--CoA ligase (ISO14) (FACOALI14), EC 6.2.1.3
   ATP + CoA + Fatty acid (Iso-C14:0) ⇌ AMP + fa1coa,Iso-C14:0 CoA Isotetradecanoyl-CoA + Diphosphate  (cytosol)
   Genes: ERR1022356.contigs.RAST.CDS.1092 or ERR1022356.contigs.RAST.CDS.1154 or ERR1022356.contigs.RAST.CDS.519 or ERR1022356.contigs.RAST.CDS.970

63. fatty-acid--CoA ligase (ISO15) (FACOALI15), EC 6.2.1.3
   ATP + CoA + Fatty acid (Iso-C15:0) ⇌ AMP + fa3coa,Iso-C15:0 CoA Isopentadecanoyl-CoA + Diphosphate  (cytosol)
   Genes: ERR1022356.contigs.RAST.CDS.1154 or ERR1022356.contigs.RAST.CDS.1092 or ERR1022356.contigs.RAST.CDS.970 or ERR1022356.contigs.RAST.CDS.519

64. fatty-acid--CoA ligase (ISO16) (FACOALI16), EC 6.2.1.3
   ATP + CoA + Fatty acid (iso-C16:0) ⇌ AMP + fa6coa,Iso-C16:0 CoA Isohexadecanoyl-CoA + Diphosphate  (cytosol)
   Genes: ERR1022356.contigs.RAST.CDS.970 or ERR1022356.contigs.RAST.CDS.519 or ERR1022356.contigs.RAST.CDS.1154 or ERR1022356.contigs.RAST.CDS.1092

65. fatty-acid--CoA ligase (ISO17) (FACOALI17), EC 6.2.1.3
   ATP + CoA + Fatty acid (Iso-C17:0) ⇌ AMP + fa11coa, Iso-C17:0 CoA Isoheptadecanoyl-CoA + Diphosphate  (cytosol)
   Genes: ERR1022356.contigs.RAST.CDS.1154 or ERR1022356.contigs.RAST.CDS.1092 or ERR1022356.contigs.RAST.CDS.970 or ERR1022356.contigs.RAST.CDS.519

66. beta-ketoacyl-ACP synthase (KAS14), EC 2.3.1.41
   Acetyl-ACP + H+ + Malonyl-[acyl-carrier protein] → acyl carrier protein + Acetoacetyl-ACP + CO2  (cytosol)

67. 3-oxoacyl-[acyl-carrier-protein] reductase (n-C4:0) (3OAR40), EC 1.1.1.100
   Acetoacetyl-ACP + H+ + NADPH ⇌ (3R)-3-Hydroxyacyl-[acyl-carrier protein] + NADP+  (cytosol)
   Genes: ERR1022356.contigs.RAST.CDS.1126

68. 3-hydroxyacyl-[acyl-carrier-protein] dehydratase (n-C4:0) (3HAD40), EC 4.2.1.59
   (3R)-3-Hydroxyacyl-[acyl-carrier protein] → But-2-enoyl-[acyl-carrier protein] + H2O  (cytosol)

69. enoyl-[acyl-carrier-protein] reductase (NADH) (n-C4:0) (EAR40x), EC 1.3.1.9
   But-2-enoyl-[acyl-carrier protein] + H+ + NADH → Butyryl-ACP (n-C4:0ACP) + NAD+  (cytosol)

70. 3-oxoacyl-[acyl-carrier-protein] synthase (n-C6:0) (3OAS60), EC 2.3.1.41
   Butyryl-ACP (n-C4:0ACP) + H+ + Malonyl-[acyl-carrier protein] → 3-Oxohexanoyl-[acyl-carrier protein] + acyl carrier protein + CO2  (cytosol)

71. 3-oxoacyl-[acyl-carrier-protein] reductase (n-C6:0) (3OAR60), EC 1.1.1.100
   3-Oxohexanoyl-[acyl-carrier protein] + H+ + NADPH ⇌ (R)-3-Hydroxyhexanoyl-[acyl-carrier protein] + NADP+  (cytosol)
   Genes: ERR1022356.contigs.RAST.CDS.1126

72. 3-hydroxyacyl-[acyl-carrier-protein] dehydratase (n-C6:0) (3HAD60), EC 4.2.1.59
   (R)-3-Hydroxyhexanoyl-[acyl-carrier protein] → H2O + trans-Hex-2-enoyl-[acyl-carrier protein]  (cytosol)

73. enoyl-[acyl-carrier-protein] reductase (NADH) (n-C6:0) (EAR60x), EC 1.3.1.9
   H+ + NADH + trans-Hex-2-enoyl-[acyl-carrier protein] → Hexanoyl-ACP (n-C6:0ACP) + NAD+  (cytosol)

74. 3-oxoacyl-[acyl-carrier-protein] synthase (n-C8:0) (3OAS80), EC 2.3.1.41
   H+ + Hexanoyl-ACP (n-C6:0ACP) + Malonyl-[acyl-carrier protein] → 3-Oxooctanoyl-[acyl-carrier protein] + acyl carrier protein + CO2  (cytosol)

75. 3-oxoacyl-[acyl-carrier-protein] reductase (n-C8:0) (3OAR80), EC 1.1.1.100
   3-Oxooctanoyl-[acyl-carrier protein] + H+ + NADPH ⇌ (R)-3-Hydroxyoctanoyl-[acyl-carrier protein] + NADP+  (cytosol)
   Genes: ERR1022356.contigs.RAST.CDS.1126

76. 3-hydroxyacyl-[acyl-carrier-protein] dehydratase (n-C8:0) (3HAD80), EC 4.2.1.59
   (R)-3-Hydroxyoctanoyl-[acyl-carrier protein] → H2O + trans-Oct-2-enoyl-[acyl-carrier protein]  (cytosol)

77. enoyl-[acyl-carrier-protein] reductase (NADH) (n-C8:0) (EAR80x), EC 1.3.1.9
   H+ + NADH + trans-Oct-2-enoyl-[acyl-carrier protein] → NAD+ + Octanoyl-ACP (n-C8:0ACP)  (cytosol)

78. 3-oxoacyl-[acyl-carrier-protein] synthase (n-C10:0) (3OAS100), EC 2.3.1.41
   H+ + Malonyl-[acyl-carrier protein] + Octanoyl-ACP (n-C8:0ACP) → 3-Oxodecanoyl-[acyl-carrier protein] + acyl carrier protein + CO2  (cytosol)

79. 3-oxoacyl-[acyl-carrier-protein] reductase (n-C10:0) (3OAR100), EC 1.1.1.100
   3-Oxodecanoyl-[acyl-carrier protein] + H+ + NADPH ⇌ (R)-3-Hydroxydecanoyl-[acyl-carrier protein] + NADP+  (cytosol)
   Genes: ERR1022356.contigs.RAST.CDS.1126

80. 3-hydroxyacyl-[acyl-carrier-protein] dehydratase (n-C10:0) (3HAD100), EC 4.2.1.59
   (R)-3-Hydroxydecanoyl-[acyl-carrier protein] → H2O + trans-Dec-2-enoyl-[acyl-carrier protein]  (cytosol)

81. enoyl-[acyl-carrier-protein] reductase (NADH) (n-C10:0) (EAR100x), EC 1.3.1.9
   H+ + NADH + trans-Dec-2-enoyl-[acyl-carrier protein] → Decanoyl-ACP (n-C10:0ACP) + NAD+  (cytosol)

82. 3-oxoacyl-[acyl-carrier-protein] synthase (n-C12:0) (3OAS120), EC 2.3.1.41
   Decanoyl-ACP (n-C10:0ACP) + H+ + Malonyl-[acyl-carrier protein] → 3-Oxododecanoyl-[acyl-carrier protein] + acyl carrier protein + CO2  (cytosol)

83. 3-oxoacyl-[acyl-carrier-protein] reductase (n-C12:0) (3OAR120), EC 1.1.1.100
   3-Oxododecanoyl-[acyl-carrier protein] + H+ + NADPH ⇌ (R)-3-Hydroxydodecanoyl-[acyl-carrier protein] + NADP+  (cytosol)
   Genes: ERR1022356.contigs.RAST.CDS.1126

84. 3-hydroxyacyl-[acyl-carrier-protein] dehydratase (n-C12:0) (3HAD120), EC 4.2.1.59
   (R)-3-Hydroxydodecanoyl-[acyl-carrier protein] → H2O + trans-Dodec-2-enoyl-[acyl-carrier protein]  (cytosol)

85. enoyl-[acyl-carrier-protein] reductase (NADH) (n-C12:0) (EAR120x), EC 1.3.1.9
   H+ + NADH + trans-Dodec-2-enoyl-[acyl-carrier protein] → Dodecanoyl-ACP (n-C12:0ACP) + NAD+  (cytosol)

86. 3-oxoacyl-[acyl-carrier-protein] synthase (n-C14:0) (3OAS140), EC 2.3.1.41
   Dodecanoyl-ACP (n-C12:0ACP) + H+ + Malonyl-[acyl-carrier protein] → 3-Oxotetradecanoyl-[acyl-carrier protein] + acyl carrier protein + CO2  (cytosol)

87. 3-oxoacyl-[acyl-carrier-protein] reductase (n-C14:0) (3OAR140), EC 1.1.1.100
   3-Oxotetradecanoyl-[acyl-carrier protein] + H+ + NADPH ⇌ (R)-3-Hydroxytetradecanoyl-[acyl-carrier protein] + NADP+  (cytosol)
   Genes: ERR1022356.contigs.RAST.CDS.1126

88. 3-hydroxyacyl-[acyl-carrier-protein] dehydratase (n-C14:0) (3HAD140), EC 4.2.1.59
   (R)-3-Hydroxytetradecanoyl-[acyl-carrier protein] → H2O + trans-Tetradec-2-enoyl-[acyl-carrier protein]  (cytosol)

89. enoyl-[acyl-carrier-protein] reductase (NADH) (n-C14:0) (EAR140x), EC 1.3.1.9
   H+ + NADH + trans-Tetradec-2-enoyl-[acyl-carrier protein] → Myristoyl-ACP (n-C14:0ACP) + NAD+  (cytosol)

90. 3-oxoacyl-[acyl-carrier-protein] synthase (n-C16:0) (3OAS160), EC 2.3.1.41
   H+ + Malonyl-[acyl-carrier protein] + Myristoyl-ACP (n-C14:0ACP) → 3-Oxohexadecanoyl-[acyl-carrier protein] + acyl carrier protein + CO2  (cytosol)

91. 3-oxoacyl-[acyl-carrier-protein] reductase (n-C16:0) (3OAR160), EC 1.1.1.100
   3-Oxohexadecanoyl-[acyl-carrier protein] + H+ + NADPH ⇌ R-3-hydroxypalmitoyl-[acyl-carrier protein] + NADP+  (cytosol)
   Genes: ERR1022356.contigs.RAST.CDS.1126

92. 3-hydroxyacyl-[acyl-carrier-protein] dehydratase (n-C16:0) (3HAD160), EC 4.2.1.59
   R-3-hydroxypalmitoyl-[acyl-carrier protein] → H2O + trans-Hexadec-2-enoyl-[acyl-carrier protein]  (cytosol)

93. enoyl-[acyl-carrier-protein] reductase (NADH) (n-C16:0) (EAR160x), EC 1.3.1.9
   H+ + NADH + trans-Hexadec-2-enoyl-[acyl-carrier protein] → NAD+ + Palmitoyl-ACP (n-C16:0ACP)  (cytosol)

94. 3-oxoacyl-[acyl-carrier-protein] synthase (n-C18:0) (3OAS180), EC 2.3.1.41
   H+ + Malonyl-[acyl-carrier protein] + Palmitoyl-ACP (n-C16:0ACP) → 3-Oxooctadecanoyl-[acyl-carrier protein] + acyl carrier protein + CO2  (cytosol)

95. 3-oxoacyl-[acyl-carrier-protein] reductase (n-C18:0) (3OAR180), EC 1.1.1.100
   3-Oxooctadecanoyl-[acyl-carrier protein] + H+ + NADPH ⇌ (R)-3-Hydroxyoctadecanoyl-[acyl-carrier protein] + NADP+  (cytosol)
   Genes: ERR1022356.contigs.RAST.CDS.1126

96. 3-hydroxyacyl-[acyl-carrier-protein] dehydratase (n-C18:0) (3HAD180), EC 4.2.1.59
   (R)-3-Hydroxyoctadecanoyl-[acyl-carrier protein] → H2O + trans-octadec-2-enoyl-[acyl-carrier protein]  (cytosol)

97. enoyl-[acyl-carrier-protein] reductase (NADH) (n-C18:0) (EAR180x), EC 1.3.1.9
   H+ + NADH + trans-octadec-2-enoyl-[acyl-carrier protein] → NAD+ + Octadecanoyl-ACP (n-C18:0ACP)  (cytosol)